Lysine degradation in Shinella sp. HZN7
Subsystem of KBase model GCF_001652565.1, a genome-scale metabolic model of Shinella sp. HZN7. It holds 5 reactions and 9 genes.
The model file names no subsystems; reactions are grouped by the subsystem or pathway that their identifiers have in BiGG, VMH, KEGG or MetaCyc, so a group may be only a fragment of its pathway.

- 2-Oxo-6-aminocaproate -> H2O + H+ + delta1-Piperideine-2-carboxylate in the cytosol. 6-Amino-2-oxohexanoate cyclation, no gene assigned. KEGG R04175.
- L-Lysine <-> L-beta-Lysine in the cytosol. L-Lysine 2,3-aminomutase (EC 5.4.3.2), encoded by shn_RS20820. KEGG R00461.
- O2 + L-Pipecolate -> H2O2 + H+ + delta1-Piperideine-6-L-carboxylate in the cytosol. L-Pipecolate:oxygen 1,6-oxidoreductase (EC 1.5.3.7), encoded by shn_RS19170. KEGG R02204.
- NADH + H+ + Crotonyl-CoA -> NAD + Butyryl-CoA in the cytosol. Butanoyl-CoA:(acceptor) 2,3-oxidoreductase (EC 1.3.1.44, 1.3.8.1), encoded by shn_RS32705 and shn_RS25810 and shn_RS12100 and shn_RS02855 and shn_RS22445 and shn_RS32495. KEGG R01171.
- H2O + 5-Aminopentanamide -> NH3 + 5-Aminopentanoate in the cytosol. 5-Aminopentanamide amidohydrolase (EC 3.5.1.30), encoded by shn_RS25135. KEGG R02273.

Genes: shn_RS20820, shn_RS19170, shn_RS32705, shn_RS25810, shn_RS12100, shn_RS02855, shn_RS22445, shn_RS32495, shn_RS25135